Glutathione metabolism - Drosophila arizonae
KEGG pathway daz00480
Organism: Drosophila arizonae (Eukaryotes > Animals > Insects > Diptera)
Genes are placed on KEGG's reference pathway by orthology. The organism may not use every step.
Class: Metabolism > Metabolism of other amino acids

[Glutathione biosynthesis, glutamate => glutathione (module M00118, complete in this genome)]
(1) L-Glutamate => gamma-L-Glutamyl-L-cysteine. ATP + L-Glutamate + L-Cysteine <=> ADP + Orthophosphate + gamma-L-Glutamyl-L-cysteine (R00894, EC 6.3.2.2). Catalysed by glutamate---cysteine ligase catalytic subunit: Gclc (108618992); glutamate---cysteine ligase regulatory subunit: Gclm (108608677).
(2) gamma-L-Glutamyl-L-cysteine => Glutathione. ATP + gamma-L-Glutamyl-L-cysteine + Glycine <=> ADP + Orthophosphate + Glutathione (R00497, EC 6.3.2.3). Catalysed by glutathione synthase: 108619591.

[Further reactions]
  gamma-L-Glutamyl-L-cysteine => L-Cysteine + 5-Oxoproline. gamma-L-Glutamyl-L-cysteine <=> 5-Oxoproline + L-Cysteine (R02743, EC 4.3.2.9). Catalysed by gamma-glutamylcyclotransferase: 108612658, 108612672.
  Glutathione => Glutathione disulfide. Hydrogen peroxide + 2 Glutathione <=> Glutathione disulfide + 2 H2O (R00274, EC 1.11.1.9). Catalysed by glutathione peroxidase: Gtpx (108613663).
  Glutathione => Cys-Gly + L-Glutamate. Glutathione + H2O <=> Cys-Gly + L-Glutamate (R00494, EC 3.4.19.13). Catalysed by gamma-glutamyltranspeptidase / glutathione hydrolase / leukotriene-C4 hydrolase: 108618200, 108618357, 108619418, Ggt-1 (108619660).
  Cys-Gly => Glycine + L-Cysteine. Cys-Gly + H2O <=> L-Cysteine + Glycine (R00899, EC 3.4.11.1, 3.4.11.2). Catalysed by leucyl aminopeptidase: Dip-B (108620844); aminopeptidase N: superdeath (108608885), 108615028, 108616009, 108620873, 108620875, 108620876, 108621029; cytosol aminopeptidase: 108612062, 108613010, 108614568, S-Lap7 (108616334), S-Lap8 (108617578).
  Glutathione disulfide <=> Glutathione. Pyrimidodiazepine + Glutathione disulfide + H2O <=> 6-Pyruvoyltetrahydropterin + 2 Glutathione (R03984, EC 1.5.4.1). Catalysed by pyrimidodiazepine synthase: se (108613358).
  Glutathione + L-Amino acid => (5-L-Glutamyl)-L-amino acid + Cys-Gly. Glutathione + L-Amino acid <=> Cys-Gly + (5-L-Glutamyl)-L-amino acid (R01262, EC 2.3.2.2). Catalysed by gamma-glutamyltranspeptidase / glutathione hydrolase / leukotriene-C4 hydrolase: 108618200, 108618357, 108619418, Ggt-1.
  (5-L-Glutamyl)-L-amino acid <=> 5-Oxoproline + L-Amino acid (R03749, EC 4.3.2.9). Catalysed by gamma-glutamylcyclotransferase: 108612658, 108612672.
  RX + Glutathione => R-S-Glutathione. RX + Glutathione <=> Halide + R-S-Glutathione (R03522, EC 2.5.1.18). Catalysed by glutathione S-transferase: GstD11 (108608593), 108608595, 108608596, 108608597, gfzf (108608874), 108609271, 108611486, GstO2 (108613357), GstO3 (108613359), 108614161, 108614163, GstE13 (108615386), GstE10 (108615697), 108615698, 108615699, GstE9 (108615700), 108615701, GstE12 (108616002), GstT1 (108616059), 108616081, GstE11 (108617583), GstE14 (108617617), GstT4 (108619076), 108619136, 108619138, Mgstl (108619431), GstT3 (108620051); prostaglandin-H2 D-isomerase / glutathione transferase: GstS1 (108616338).
  R-S-Glutathione => R-S-Cysteinylglycine + L-Glutamate. R-S-Glutathione + H2O <=> R-S-Cysteinylglycine + L-Glutamate (R03916, EC 2.3.2.2). Catalysed by gamma-glutamyltranspeptidase / glutathione hydrolase / leukotriene-C4 hydrolase: 108618200, 108618357, 108619418, Ggt-1.
  R-S-Cysteinylglycine => S-Substituted L-cysteine + Glycine. R-S-Cysteinylglycine + H2O <=> S-Substituted L-cysteine + Glycine (R04951, EC 3.4.11.1, 3.4.11.2). Catalysed by leucyl aminopeptidase: Dip-B; aminopeptidase N: superdeath, 108615028, 108616009, 108620873, 108620875, 108620876, 108621029; cytosol aminopeptidase: 108612062, 108613010, 108614568, S-Lap7, S-Lap8.
  Glutathione <=> Cys-Gly + 5-Oxoproline (R11861, EC 4.3.2.7). Catalysed by glutathione-specific gamma-glutamylcyclotransferase: 108618607, 108621814.
  Glutathione => Glutathione disulfide. 2 Glutathione + ROOH <=> Glutathione disulfide + H2O + ROH (R12578, EC 1.11.1.27). Catalysed by peroxiredoxin 6: Prx6a (108610982).
  Spermidine => Spermine. S-Adenosylmethioninamine + Spermidine <=> 5'-Methylthioadenosine + Spermine (R02869, EC 2.5.1.22). Catalysed by spermine synthase: Sms (108614587).
  Tryparedoxin => Tryparedoxin disulfide. 2'-Deoxyribonucleoside diphosphate + Tryparedoxin disulfide + H2O <=> Ribonucleoside diphosphate + Tryparedoxin (R08363, EC 1.17.4.1). Catalysed by ribonucleoside-diphosphate reductase subunit M1: RnrL (108609704); ribonucleoside-diphosphate reductase subunit M2: RnrS (108616269).
  Trypanothione => Trypanothione disulfide. 2'-Deoxyribonucleoside diphosphate + Trypanothione disulfide + H2O <=> Ribonucleoside diphosphate + Trypanothione (R08364, EC 1.17.4.1). Catalysed by ribonucleoside-diphosphate reductase subunit M1: RnrL; ribonucleoside-diphosphate reductase subunit M2: RnrS.
  NADP+ => NADPH. Isocitrate + NADP+ <=> 2-Oxoglutarate + CO2 + NADPH + H+ (R00267, EC 1.1.1.42). Catalysed by isocitrate dehydrogenase: Idh (108613910).
  NADP+ => NADPH. 6-Phospho-D-gluconate + NADP+ <=> D-Ribulose 5-phosphate + CO2 + NADPH + H+ (R01528, EC 1.1.1.44). Catalysed by 6-phosphogluconate dehydrogenase: Pgd (108618705).
  NADP+ => NADPH. beta-D-Glucose 6-phosphate + NADP+ <=> D-Glucono-1,5-lactone 6-phosphate + NADPH + H+ (R02736, EC 1.1.1.363, 1.1.1.49). Catalysed by glucose-6-phosphate 1-dehydrogenase: 108614760, Zw (108618842).
  L-Ornithine => Putrescine. L-Ornithine <=> Putrescine + CO2 (R00670, EC 4.1.1.17). Catalysed by ornithine decarboxylase: 108616251.
  Putrescine => Spermidine. S-Adenosylmethioninamine + Putrescine <=> 5'-Methylthioadenosine + Spermidine (R01920, EC 2.5.1.16). Catalysed by spermidine synthase: SpdS (108608940).
  Cadaverine => Aminopropylcadaverine. S-Adenosylmethioninamine + Cadaverine <=> 5'-Methylthioadenosine + Aminopropylcadaverine (R08359, EC 2.5.1.16). Catalysed by spermidine synthase: SpdS.

[Modules complete in this genome]
  Glutathione biosynthesis, glutamate => glutathione (M00118)
